A KEGG organism pathway
Organism: Gloeomargarita lithophora (Prokaryotes > Bacteria > Cyanobacteriota > Gloeomargarita)
Projected from a reference pathway through KEGG orthologs, so not all of it need apply to this organism.

Reaction sequence 1
Step 1: Pyruvate + Thiamin diphosphate => 2-(alpha-Hydroxyethyl)thiamine diphosphate. Pyruvate + Thiamin diphosphate <=> 2-(alpha-Hydroxyethyl)thiamine diphosphate + CO2 (R00014, EC 1.2.4.1). Catalysed by pyruvate dehydrogenase E1 component subunit alpha: pdhA (GlitD10_1167); pyruvate dehydrogenase E1 component subunit beta: pdhB (GlitD10_1166).
Step 2: 2-(alpha-Hydroxyethyl)thiamine diphosphate + Enzyme N6-(lipoyl)lysine <=> [Dihydrolipoyllysine-residue acetyltransferase] S-acetyldihydrolipoyllysine + Thiamin diphosphate (R03270, EC 1.2.4.1). Catalysed by pyruvate dehydrogenase E1 component subunit alpha: pdhA; pyruvate dehydrogenase E1 component subunit beta: pdhB.
Step 3: [Dihydrolipoyllysine-residue acetyltransferase] S-acetyldihydrolipoyllysine => Acetyl-CoA + Enzyme N6-(dihydrolipoyl)lysine. Acetyl-CoA + Enzyme N6-(dihydrolipoyl)lysine <=> CoA + [Dihydrolipoyllysine-residue acetyltransferase] S-acetyldihydrolipoyllysine (R02569, EC 2.3.1.12). Catalysed by pyruvate dehydrogenase E2 component (dihydrolipoyllysine-residue acetyltransferase): aceF (GlitD10_2666).
Alternative to steps 1-3: Pyruvate => Acetyl-CoA. Pyruvate + CoA + NAD+ <=> Acetyl-CoA + CO2 + NADH + H+ (R00209, EC 1.2.1.104). Catalysed by pyruvate dehydrogenase E1 component subunit alpha: pdhA; pyruvate dehydrogenase E1 component subunit beta: pdhB; dihydrolipoyl dehydrogenase: lpd (GlitD10_2229); pyruvate dehydrogenase E2 component (dihydrolipoyllysine-residue acetyltransferase): aceF.
Step 4: Enzyme N6-(dihydrolipoyl)lysine <=> Enzyme N6-(lipoyl)lysine. Enzyme N6-(dihydrolipoyl)lysine + NAD+ <=> Enzyme N6-(lipoyl)lysine + NADH + H+ (R07618, EC 1.8.1.4). Catalysed by dihydrolipoyl dehydrogenase: lpd.

Reaction sequence 2
Step 1: Octanoyl-[acp] => [Lipoyl-carrier protein E2]-N6-octanoyl-L-lysine. Octanoyl-[acp] + Lipoyl-carrier protein E2 <=> [Lipoyl-carrier protein E2]-N6-octanoyl-L-lysine + Acyl-carrier protein (R12427, EC 2.3.1.181). Catalysed by lipoyl(octanoyl) transferase: lipB (GlitD10_1560).
Step 2: [Lipoyl-carrier protein E2]-N6-octanoyl-L-lysine => Enzyme N6-(dihydrolipoyl)lysine. [Lipoyl-carrier protein E2]-N6-octanoyl-L-lysine + [Fe-S] cluster scaffold protein carrying a [4Fe-4S]2+ cluster + 2 S-Adenosyl-L-methionine + 2 Reduced [2Fe-2S] ferredoxin + 8 H+ <=> Enzyme N6-(dihydrolipoyl)lysine + [Fe-S] cluster scaffold protein + 2 Hydrogen sulfide + 4 Fe2+ + 2 L-Methionine + 2 5'-Deoxyadenosine + 2 Oxidized [2Fe-2S] ferredoxin (R12423, EC 2.8.1.8). Catalysed by lipoyl synthase: lipA (GlitD10_2593).
Step 3: From the substrate of step 1: Octanoyl-[acp] => [Glycine cleavage system H]-N6-octanoyl-L-lysine. Octanoyl-[acp] + Glycine cleavage system H <=> [Glycine cleavage system H]-N6-octanoyl-L-lysine + Acyl-carrier protein (R12428, EC 2.3.1.181). Catalysed by lipoyl(octanoyl) transferase: lipB.
Step 4: [Glycine cleavage system H]-N6-octanoyl-L-lysine => Dihydrolipoylprotein. [Glycine cleavage system H]-N6-octanoyl-L-lysine + [Fe-S] cluster scaffold protein carrying a [4Fe-4S]2+ cluster + 2 S-Adenosyl-L-methionine + 2 Reduced [2Fe-2S] ferredoxin + 8 H+ <=> Dihydrolipoylprotein + [Fe-S] cluster scaffold protein + 2 Hydrogen sulfide + 4 Fe2+ + 2 L-Methionine + 2 5'-Deoxyadenosine + 2 Oxidized [2Fe-2S] ferredoxin (R12424, EC 2.8.1.8). Catalysed by lipoyl synthase: lipA.

Reaction sequence 3
Step 1: Glycine + Lipoylprotein <=> [Protein]-S8-aminomethyldihydrolipoyllysine + CO2 (R03425, EC 1.4.4.2). Catalysed by glycine cleavage system P protein (glycine dehydrogenase): gcvP (GlitD10_1865).
Step 2: [Protein]-S8-aminomethyldihydrolipoyllysine + Tetrahydrofolate <=> Dihydrolipoylprotein + 5,10-Methylenetetrahydrofolate + Ammonia (R04125, EC 2.1.2.10). Catalysed by glycine cleavage system T protein (aminomethyltransferase): GlitD10_2796.
Step 3: Dihydrolipoylprotein <=> Lipoylprotein. Dihydrolipoylprotein + NAD+ <=> Lipoylprotein + NADH + H+ (R03815, EC 1.8.1.4). Catalysed by dihydrolipoyl dehydrogenase: lpd.
Step 4: From the substrate of step 2: Glycine + Tetrahydrofolate => Ammonia + 5,10-Methylenetetrahydrofolate. Glycine + Tetrahydrofolate + NAD+ <=> 5,10-Methylenetetrahydrofolate + Ammonia + CO2 + NADH + H+ (R01221, EC 1.4.1.27). Catalysed by glycine cleavage system P protein (glycine dehydrogenase): gcvP; dihydrolipoyl dehydrogenase: lpd; glycine cleavage system T protein (aminomethyltransferase): GlitD10_2796; glycine cleavage system H protein: GlitD10_2797.

Further reactions
(R)-Lipoate => Lipoyl-AMP. ATP + (R)-Lipoate <=> Diphosphate + Lipoyl-AMP (R07770, EC 6.3.1.20). Catalysed by lipoate---protein ligase: lplA (GlitD10_2976).
Octanoic acid => [Lipoyl-carrier protein E2]-N6-octanoyl-L-lysine. ATP + Octanoic acid + Lipoyl-carrier protein E2 <=> [Lipoyl-carrier protein E2]-N6-octanoyl-L-lysine + AMP + Diphosphate (R12429, EC 6.3.1.20). Catalysed by lipoate---protein ligase: lplA.
(R)-Lipoate => Lipoylprotein. ATP + (R)-Lipoate + Glycine cleavage system H <=> Lipoylprotein + AMP + Diphosphate (R12433, EC 6.3.1.20). Catalysed by lipoate---protein ligase: lplA.
Dihydrolipoate => Dihydrolipoyl-AMP. ATP + Dihydrolipoate <=> Dihydrolipoyl-AMP + Diphosphate (R12434). Catalysed by lipoate---protein ligase: lplA.
(R)-Lipoate => Enzyme N6-(lipoyl)lysine. ATP + (R)-Lipoate + Lipoyl-carrier protein E2 <=> Enzyme N6-(lipoyl)lysine + AMP + Diphosphate (R12449, EC 6.3.1.20). Catalysed by lipoate---protein ligase: lplA.

Name of this pathway: Lipoic acid metabolism - Gloeomargarita lithophora
KEGG pathway glt00785
Class: Metabolism > Metabolism of cofactors and vitamins

Modules complete in this genome
Glycine cleavage system (M00621)
Pyruvate oxidation, pyruvate => acetyl-CoA (M00307)
Lipoic acid biosynthesis, plants and bacteria, octanoyl-ACP => dihydrolipoyl-E2/H (M00881)
